A KEGG organism pathway
Organism: Priestia megaterium QM B1551 (Prokaryotes > Bacteria > Bacilli > Priestia)
Projected from a reference pathway through KEGG orthologs, so not all of it need apply to this organism.

## Reaction sequence 1
1. alpha-D-Glucose => alpha-D-Glucose 6-phosphate. ATP + alpha-D-Glucose <=> ADP + alpha-D-Glucose 6-phosphate (R01786, EC 2.7.1.2). Catalysed by glucokinase: glk (BMQ_4501).
2. alpha-D-Glucose 6-phosphate <=> D-Fructose 6-phosphate (R13199, EC 5.3.1.9). Catalysed by glucose-6-phosphate isomerase: pgi (BMQ_4937).
3. D-Fructose 6-phosphate => D-Fructose 1,6-bisphosphate. ATP + D-Fructose 6-phosphate <=> ADP + D-Fructose 1,6-bisphosphate (R00756, EC 2.7.1.11). Catalysed by 6-phosphofructokinase 1: pfkA (BMQ_1648), pfkA (BMQ_3992).
4. D-Fructose 1,6-bisphosphate <=> Glycerone phosphate + D-Glyceraldehyde 3-phosphate (R01068, EC 4.1.2.13). Catalysed by fructose-bisphosphate aldolase, class II: fba (BMQ_5175).
5. Glycerone phosphate <=> D-Glyceraldehyde 3-phosphate. D-Glyceraldehyde 3-phosphate <=> Glycerone phosphate (R01015, EC 5.3.1.1). Catalysed by triosephosphate isomerase (TIM): tpiA (BMQ_5048).
6. D-Glyceraldehyde 3-phosphate <=> 3-Phospho-D-glyceroyl phosphate. D-Glyceraldehyde 3-phosphate + Orthophosphate + NAD+ <=> 3-Phospho-D-glyceroyl phosphate + NADH + H+ (R01061, EC 1.2.1.12, 1.2.1.59). Catalysed by glyceraldehyde 3-phosphate dehydrogenase (phosphorylating): gap (BMQ_5050); glyceraldehyde-3-phosphate dehydrogenase (NAD(P)+) (phosphorylating): gap (BMQ_4760). Alternatively: D-Glyceraldehyde 3-phosphate + Orthophosphate + NADP+ <=> 3-Phospho-D-glyceroyl phosphate + NADPH + H+ (R01063, EC 1.2.1.59). Catalysed by glyceraldehyde-3-phosphate dehydrogenase (NAD(P)+) (phosphorylating): gap.
7. 3-Phospho-D-glyceroyl phosphate <=> 3-Phospho-D-glycerate. ATP + 3-Phospho-D-glycerate <=> ADP + 3-Phospho-D-glyceroyl phosphate (R01512, EC 2.7.2.3). Catalysed by phosphoglycerate kinase: pgk (BMQ_5049).
8. 3-Phospho-D-glycerate <=> 2-Phospho-D-glycerate. 2-Phospho-D-glycerate <=> 3-Phospho-D-glycerate (R01518, EC 5.4.2.11, 5.4.2.12). Catalysed by 2,3-bisphosphoglycerate-dependent phosphoglycerate mutase: BMQ_0554, BMQ_1923, BMQ_pBM70106; 2,3-bisphosphoglycerate-independent phosphoglycerate mutase: gpmI (BMQ_5047).
9. 2-Phospho-D-glycerate <=> Phosphoenolpyruvate. 2-Phospho-D-glycerate <=> Phosphoenolpyruvate + H2O (R00658, EC 4.2.1.11). Catalysed by enolase 1/2/3: eno (BMQ_5046).
10. Phosphoenolpyruvate => Pyruvate. ATP + Pyruvate <=> ADP + Phosphoenolpyruvate (R00200, EC 2.7.1.40). Catalysed by pyruvate kinase: pyk (BMQ_4774).

## Reaction sequence 2
1. Oxaloacetate => Phosphoenolpyruvate. ATP + Oxaloacetate <=> ADP + Phosphoenolpyruvate + CO2 (R00341, EC 4.1.1.49). Catalysed by phosphoenolpyruvate carboxykinase (ATP): pckA (BMQ_4862).
2. Phosphoenolpyruvate <=> 2-Phospho-D-glycerate. Reaction R00658 (eno), as in step 9 of reaction sequence 1.
3. 2-Phospho-D-glycerate <=> 3-Phospho-D-glycerate. Reaction R01518 (BMQ_0554, BMQ_1923, BMQ_pBM70106, gpmI), as in step 8 of reaction sequence 1.
4. 3-Phospho-D-glycerate <=> 3-Phospho-D-glyceroyl phosphate. Reaction R01512 (pgk), as in step 7 of reaction sequence 1.
5. 3-Phospho-D-glyceroyl phosphate <=> D-Glyceraldehyde 3-phosphate. Reaction R01061 (gap), as in step 6 of reaction sequence 1. Alternatively: Reaction R01063 (gap), as in step 6 of reaction sequence 1.
6. D-Glyceraldehyde 3-phosphate <=> Glycerone phosphate. Reaction R01015 (tpiA), as in step 5 of reaction sequence 1.
7. Glycerone phosphate + D-Glyceraldehyde 3-phosphate <=> D-Fructose 1,6-bisphosphate. Reaction R01068 (fba), as in step 4 of reaction sequence 1.
8. D-Fructose 1,6-bisphosphate => D-Fructose 6-phosphate. D-Fructose 1,6-bisphosphate + H2O <=> D-Fructose 6-phosphate + Orthophosphate (R00762, EC 3.1.3.11). Catalysed by fructose-1,6-bisphosphatase III: fbp (BMQ_3396).

## Reaction sequence 3
1. Pyruvate + Thiamin diphosphate => 2-(alpha-Hydroxyethyl)thiamine diphosphate. Pyruvate + Thiamin diphosphate <=> 2-(alpha-Hydroxyethyl)thiamine diphosphate + CO2 (R00014, EC 1.2.4.1). Catalysed by pyruvate dehydrogenase E1 component subunit alpha: pdhA (BMQ_1346); pyruvate dehydrogenase E1 component subunit beta: pdhB (BMQ_1347).
2. 2-(alpha-Hydroxyethyl)thiamine diphosphate + Enzyme N6-(lipoyl)lysine <=> [Dihydrolipoyllysine-residue acetyltransferase] S-acetyldihydrolipoyllysine + Thiamin diphosphate (R03270, EC 1.2.4.1). Catalysed by pyruvate dehydrogenase E1 component subunit alpha: pdhA; pyruvate dehydrogenase E1 component subunit beta: pdhB.
3. [Dihydrolipoyllysine-residue acetyltransferase] S-acetyldihydrolipoyllysine <=> Acetyl-CoA + Enzyme N6-(dihydrolipoyl)lysine. Acetyl-CoA + Enzyme N6-(dihydrolipoyl)lysine <=> CoA + [Dihydrolipoyllysine-residue acetyltransferase] S-acetyldihydrolipoyllysine (R02569, EC 2.3.1.12). Catalysed by pyruvate dehydrogenase E2 component (dihydrolipoyllysine-residue acetyltransferase): pdhC (BMQ_1348), acoC (BMQ_1881).
* Alternative to steps 1-3: Pyruvate => Acetyl-CoA. Pyruvate + CoA + NAD+ <=> Acetyl-CoA + CO2 + NADH + H+ (R00209, EC 1.2.1.104). Catalysed by pyruvate dehydrogenase E1 component subunit alpha: pdhA; pyruvate dehydrogenase E1 component subunit beta: pdhB; dihydrolipoyl dehydrogenase: pdhD (BMQ_1349), acoL (BMQ_1882), lpdV (BMQ_4440); pyruvate dehydrogenase E2 component (dihydrolipoyllysine-residue acetyltransferase): pdhC, acoC. Alternatively: 2 Reduced ferredoxin + Acetyl-CoA + CO2 + 2 H+ <=> 2 Oxidized ferredoxin + Pyruvate + CoA (R01196, EC 1.2.7.11). Catalysed by 2-oxoglutarate/2-oxoacid ferredoxin oxidoreductase subunit alpha: BMQ_4114; 2-oxoglutarate/2-oxoacid ferredoxin oxidoreductase subunit beta: BMQ_4113.
4. Enzyme N6-(dihydrolipoyl)lysine <=> Enzyme N6-(lipoyl)lysine. Enzyme N6-(dihydrolipoyl)lysine + NAD+ <=> Enzyme N6-(lipoyl)lysine + NADH + H+ (R07618, EC 1.8.1.4). Catalysed by dihydrolipoyl dehydrogenase: pdhD, acoL, lpdV.

## Further reactions
* alpha-D-Glucose <=> beta-D-Glucose (R01602, EC 5.1.3.3). Catalysed by aldose 1-epimerase: mro (BMQ_1857).
* beta-D-Glucose => beta-D-Glucose 6-phosphate. ATP + beta-D-Glucose <=> ADP + beta-D-Glucose 6-phosphate (R01600, EC 2.7.1.2). Catalysed by glucokinase: glk.
* alpha-D-Glucose 6-phosphate <=> beta-D-Glucose 6-phosphate (R02739, EC 5.3.1.9). Catalysed by glucose-6-phosphate isomerase: pgi.
* alpha-D-Glucose 6-phosphate <=> beta-D-Fructose 6-phosphate (R02740, EC 5.3.1.9). Catalysed by glucose-6-phosphate isomerase: pgi.
* D-Glyceraldehyde 3-phosphate => 3-Phospho-D-glycerate. D-Glyceraldehyde 3-phosphate + NADP+ + H2O <=> 3-Phospho-D-glycerate + NADPH + H+ (R01058, EC 1.2.1.9). Catalysed by glyceraldehyde-3-phosphate dehydrogenase (NADP+): gapN (BMQ_1851).
* Pyruvate <=> Phosphoenolpyruvate. ATP + Pyruvate + H2O <=> AMP + Phosphoenolpyruvate + Orthophosphate (R00199, EC 2.7.9.2). Catalysed by pyruvate, water dikinase: BMQ_3513.
* Acetate => Acetyl-CoA. ATP + Acetate + CoA <=> AMP + Diphosphate + Acetyl-CoA (R00235, EC 6.2.1.1). Catalysed by acetyl-CoA synthetase: BMQ_2460, acsA (BMQ_4812).
* Acetaldehyde <=> Acetate. Acetaldehyde + NAD+ + H2O <=> Acetate + NADH + H+ (R00710, EC 1.2.1.3). Catalysed by aldehyde dehydrogenase (NAD+): BMQ_1564, BMQ_2140, BMQ_3373.
* (S)-Lactate <=> Pyruvate. (S)-Lactate + NAD+ <=> Pyruvate + NADH + H+ (R00703, EC 1.1.1.27). Catalysed by L-lactate dehydrogenase: ldh (BMQ_0521).
* Ethanol <=> Acetaldehyde. Ethanol + NADP+ <=> Acetaldehyde + NADPH + H+ (R00746, EC 1.1.1.2). Catalysed by alcohol dehydrogenase (NADP+): BMQ_3479.
* Ethanol <=> Acetaldehyde. Ethanol + NAD+ <=> Acetaldehyde + NADH + H+ (R00754, EC 1.1.1.1). Catalysed by S-(hydroxymethyl)glutathione dehydrogenase / alcohol dehydrogenase: BMQ_0823, BMQ_1767.
* D-Glucose 1-phosphate <=> alpha-D-Glucose 6-phosphate (R00959, EC 5.4.2.2). Catalysed by phosphoglucomutase: pgcA (BMQ_0533).
* D-Glucose => alpha-D-Glucose 6-phosphate. Protein N(pi)-phospho-L-histidine + D-Glucose <=> Protein histidine + alpha-D-Glucose 6-phosphate (R02738, EC 2.7.1.199). Catalysed by sugar PTS system EIIA component: ptbA (BMQ_4019); glucose PTS system EIICBA or EIICB component: ptsG (BMQ_1302).
* Salicin => Salicin 6-phosphate. Protein N(pi)-phospho-L-histidine + Salicin <=> Protein histidine + Salicin 6-phosphate (R04394, EC 2.7.1.-). Catalysed by sugar PTS system EIIA component: ptbA.
* Salicin 6-phosphate => beta-D-Glucose 6-phosphate. Salicin 6-phosphate + H2O <=> Salicyl alcohol + beta-D-Glucose 6-phosphate (R05134, EC 3.2.1.86). Catalysed by 6-phospho-beta-glucosidase: licH (BMQ_0772), BMQ_1015; 6-phospho-beta-glucosidase: BMQ_1607, BMQ_3354, BMQ_3367.
* Arbutin => Arbutin 6-phosphate. Protein N(pi)-phospho-L-histidine + Arbutin <=> Protein histidine + Arbutin 6-phosphate (R05132, EC 2.7.1.-). Catalysed by sugar PTS system EIIA component: ptbA.
* Arbutin 6-phosphate => beta-D-Glucose 6-phosphate. Arbutin 6-phosphate + H2O <=> Hydroquinone + beta-D-Glucose 6-phosphate (R05133, EC 3.2.1.86). Catalysed by 6-phospho-beta-glucosidase: licH, BMQ_1015; 6-phospho-beta-glucosidase: BMQ_1607, BMQ_3354, BMQ_3367.

Name of this pathway: Glycolysis / Gluconeogenesis - Priestia megaterium QM B1551
KEGG pathway bmq00010
Class: Metabolism > Carbohydrate metabolism

Glycolysis is the process of converting glucose into pyruvate and generating small amounts of ATP (energy) and NADH (reducing power). It is a central pathway that produces important precursor metabolites: six-carbon compounds of glucose-6P and fructose-6P and three-carbon compounds of glycerone-P, glyceraldehyde-3P, glycerate-3P, phosphoenolpyruvate, and pyruvate. Acetyl-CoA, another important precursor metabolite, is produced by oxidative decarboxylation of pyruvate. When the enzyme genes of this pathway are examined in completely sequenced genomes, the reaction steps of three-carbon compounds from glycerone-P to pyruvate form a conserved core module, which is found in almost all organisms and which sometimes contains operon structures in bacterial genomes. Gluconeogenesis is a synthesis pathway of glucose from noncarbohydrate precursors. It is essentially a reversal of glycolysis with minor variations of alternative paths.

## Modules complete in this genome
* Glycolysis, core module involving three-carbon compounds (M00002)
* Gluconeogenesis, oxaloacetate => fructose-6P (M00003)
* Glycolysis (Embden-Meyerhof pathway), glucose => pyruvate (M00001)
* Pyruvate oxidation, pyruvate => acetyl-CoA (M00307)
